Entner-Doudoroff pathway in Allomesorhizobium camelthorni

Class: Carbohydrate metabolism. Proteins placed by automatic annotation (unreviewed entries).

Member: phosphogluconate dehydratase (EC 4.2.1.12). Genes: edd (G6N73_23840, A0A6G4WJ78)
  6-phospho-D-gluconate = 2-dehydro-3-deoxy-6-phospho-D-gluconate + H2O [RHEA:17277]
